One subsystem of 1841863.17 (emmamglass/ProbioticsAndWomensHealth), a genome-scale metabolic model of Gordonibacter massiliensis (ex Traore et al. 2017): 5 reactions and 6 genes.
The model file names no subsystems; reactions are grouped by the subsystem or pathway that their identifiers have in BiGG, VMH, KEGG or MetaCyc, so a group may be only a fragment of its pathway.
Identifiers like eyy:EGYY_02960 are KEGG genes, often of other species, which seem to stand in for this genome's matching genes.

1. Biotin:CoA ligase (AMP-forming), EC 6.2.1.11, 6.3.4.10, 6.3.4.11
   BIOT + ATP → Biotinyl-5-AMP + PPi  (cytosol)
   Genes: eyy:EGYY_02960 or wci:WS105_0555 or gpa:GPA_08990

2. Biotinyl-5'-AMP:apo-[carboxylase] ligase (AMP-forming), EC 6.3.4.10, 6.3.4.11, 6.3.4.15
   Apo-[carboxylase] + Biotinyl-5-AMP ⇌ Holo-[carboxylase] + AMP + 2 H+  (cytosol)
   Genes: eyy:EGYY_02960 or wci:WS105_0555 or gpa:GPA_08990

3. S-Adenosyl-L-Methionine:Malonyl-Coa O-Methyltransferase, EC 2.1.1.197
   S-Adenosyl-L-methionine + Malonyl-CoA ⇌ Malonyl-CoA methyl ester + S-Adenosyl-homocysteine  (cytosol)
   Genes: vvu:VV1_2941

4. Pimelyl-[Acyl-Carrier Protein] Methyl Ester Hydrolase, EC 3.1.1.85
   O-[S-(6-methoxycarbonylhexanoyl)pantetheine-4'-phosphoryl]-L-serine(1-) residue + H2O ⇌ 7-Hydroxy-7-oxoheptanoyl-[acyl-carrier protein] + Methanol  (cytosol)
   Genes: fad:CDH04_04940

5. 7,8-Diaminononanoate:carbon-dioxide cyclo-ligase, EC 6.3.3.3
   7-8-Diaminononanoate + ATP + CO2 → Dethiobiotin + ADP + Phosphate + 3 H+  (cytosol)
   Genes: sgl:SG1466

Subsystem: Biotin metabolism